Pathway: Hippo signaling pathway - multiple species - Budorcas taxicolor (takin)
KEGG pathway btax04392
Organism: Budorcas taxicolor (takin) (Eukaryotes > Animals > Mammals > Artiodactyla)
Projected from a reference pathway through KEGG orthologs, so not all of it need apply to this organism.
Class: Environmental Information Processing > Signal transduction

[Interactions and regulation (reference wiring, genes placed by orthology)]
  DCHS1/DCHS2 indirectly activates the complex of WWC1 + NF2/128046522 [NF2] + FRMD1/FRMD6.
  RASSF1 activates STK3.
  STK3 activates LATS1/LATS2 and MOB1B/MOB1A by phosphorylation.
  LATS1/LATS2 inhibits YAP1/WWTR1 by phosphorylation.
  RASSF6 inhibits STK3.
  FAT4 indirectly activates the complex of WWC1 + NF2/128046522 [NF2] + FRMD1/FRMD6.
  CSNK1E indirectly activates the complex of WWC1 + NF2/128046522 [NF2] + FRMD1/FRMD6.
  WWC1 indirectly activates the complex of SAV1 + STK3.
  RASSF4/RASSF2 inhibits STK3.
  LATS1/LATS2 inhibits YAP1 by phosphorylation.
  AJUBA/WTIP/LIMD1 inhibits SAV1 and LATS1/LATS2.
  YAP1/WWTR1 binds TEAD4 group (TEAD4, TEAD3, TEAD1, TEAD2).
  DCHS1/DCHS2 indirectly activates the complex of WWC1 + NF2/128046522 [NF2].
  FAT4 indirectly activates the complex of WWC1 + NF2/128046522 [NF2].
  CSNK1E indirectly activates the complex of WWC1 + NF2/128046522 [NF2].
  WWC1 indirectly activates the complex of SAV1 + STK3.
  YAP1 binds TEAD4 group.
  LATS1/LATS2 inhibits YAP1.
  PAK1 indirectly activates TEAD4 group.

[Genes]
  PAK1 (128068496): serine/threonine-protein kinase PAK 1 [K04409; EC 2.7.11.1]
  STK3 (128059540): serine/threonine-protein kinase 3 [K04412]
  MOB1B (128049773): MOB kinase activator 1 [K06685]
  MOB1A (128056336): MOB kinase activator 1 [K06685]
  LATS1 (128053391): serine\/threonine-protein kinase LATS1 [K08791; EC 2.7.11.1]
  LATS2 (128057498): serine\/threonine-protein kinase LATS2 [K08791; EC 2.7.11.1]
  CSNK1E (128048902): casein kinase I isoform X1 [K08960; EC 2.7.11.1]
  TEAD4 (128047709): transcriptional enhancer factor [K09448]
  TEAD3 (128056395): transcriptional enhancer factor [K09448]
  TEAD1 (128060256): transcriptional enhancer factor [K09448]
  TEAD2 (128062893): transcriptional enhancer factor [K09448]
  RASSF1 (128046391): Ras association domain-containing protein 1 [K09850]
  RASSF4 (128047324): Ras association domain-containing protein 2/4 [K09851]
  RASSF2 (128058631): Ras association domain-containing protein 2/4 [K09851]
  RASSF6 (128049919): Ras association domain-containing protein 6 [K09854]
  DCHS1 (128060140): protocadherin-16 [K16507]
  DCHS2 (128062540): protocadherin-23 [K16507]
  FAT4 (128062356): protocadherin Fat 4 [K16669]
  AJUBA (128054416): LIM domain-containing protein ajuba [K16682]
  WTIP (128062804): Wilms tumor protein 1-interacting protein [K16682]
  LIMD1 (128063757): LIM domain-containing protein 1 [K16682]
  128046522: LOW QUALITY PROTEIN: merlin-like [K16684]
  NF2 (128062411): merlin isoform X1 [K16684]
  WWC1 (128051104): protein KIBRA [K16685]
  SAV1 (128054436): scaffold protein salvador [K16686]
  YAP1 (128060123): transcriptional coactivator YAP1 [K16687]
  WWTR1 (128046605): WW domain-containing transcription regulator protein 1 [K16820]
  FRMD1 (128053184): FERM domain-containing protein 1 [K16821]
  FRMD6 (128054411): FERM domain-containing protein 6 [K16822]
